Lysine biosynthesis - Pseudomonas tremae
KEGG pathway ptre00300
Organism: Pseudomonas tremae (Prokaryotes > Bacteria > other Gammaproteobacteria > Pseudomonas)
The steps and any description are KEGG's general ones. This genome's genes are matched to them by orthology.
Class: Metabolism > Amino acid metabolism

[Lysine biosynthesis, succinyl-DAP pathway, aspartate => lysine (module M00016, complete in this genome)]
Step 1: L-Aspartate => 4-Phospho-L-aspartate. ATP + L-Aspartate <=> ADP + 4-Phospho-L-aspartate (R00480, EC 2.7.2.4). Catalysed by aspartate kinase: I9H09_08115.
Step 2: 4-Phospho-L-aspartate => L-Aspartate 4-semialdehyde. L-Aspartate 4-semialdehyde + Orthophosphate + NADP+ <=> 4-Phospho-L-aspartate + NADPH + H+ (R02291, EC 1.2.1.11). Catalysed by aspartate-semialdehyde dehydrogenase: asd (I9H09_15720).
Step 3: L-Aspartate 4-semialdehyde => (2S,4S)-4-Hydroxy-2,3,4,5-tetrahydrodipicolinate. L-Aspartate 4-semialdehyde + Pyruvate <=> (2S,4S)-4-Hydroxy-2,3,4,5-tetrahydrodipicolinate + H2O (R10147, EC 4.3.3.7). Catalysed by 4-hydroxy-tetrahydrodipicolinate synthase: I9H09_17210.
Step 4: (2S,4S)-4-Hydroxy-2,3,4,5-tetrahydrodipicolinate => 2,3,4,5-Tetrahydrodipicolinate. 2,3,4,5-Tetrahydrodipicolinate + NAD+ + H2O <=> (2S,4S)-4-Hydroxy-2,3,4,5-tetrahydrodipicolinate + NADH + H+ (R04198, EC 1.17.1.8). Catalysed by 4-hydroxy-tetrahydrodipicolinate reductase: dapB (I9H09_19755). Alternatively: 2,3,4,5-Tetrahydrodipicolinate + NADP+ + H2O <=> (2S,4S)-4-Hydroxy-2,3,4,5-tetrahydrodipicolinate + NADPH + H+ (R04199, EC 1.17.1.8). Catalysed by 4-hydroxy-tetrahydrodipicolinate reductase: dapB.
Step 5: 2,3,4,5-Tetrahydrodipicolinate => N-Succinyl-2-L-amino-6-oxoheptanedioate. Succinyl-CoA + 2,3,4,5-Tetrahydrodipicolinate + H2O <=> CoA + N-Succinyl-2-L-amino-6-oxoheptanedioate (R04365, EC 2.3.1.117). Catalysed by 2,3,4,5-tetrahydropyridine-2,6-dicarboxylate N-succinyltransferase: dapD (I9H09_06560).
Step 6: N-Succinyl-2-L-amino-6-oxoheptanedioate <=> N-Succinyl-LL-2,6-diaminoheptanedioate. N-Succinyl-LL-2,6-diaminoheptanedioate + 2-Oxoglutarate <=> N-Succinyl-2-L-amino-6-oxoheptanedioate + L-Glutamate (R04475, EC 2.6.1.17). Catalysed by acetylornithine/N-succinyldiaminopimelate aminotransferase: I9H09_13835; N-succinyldiaminopimelate aminotransferase: dapC (I9H09_06580).
Step 7: N-Succinyl-LL-2,6-diaminoheptanedioate => LL-2,6-Diaminoheptanedioate. N-Succinyl-LL-2,6-diaminoheptanedioate + H2O <=> Succinate + LL-2,6-Diaminoheptanedioate (R02734, EC 3.5.1.18). Catalysed by succinyl-diaminopimelate desuccinylase: dapE (I9H09_06535).
Step 8: LL-2,6-Diaminoheptanedioate <=> meso-2,6-Diaminoheptanedioate (R02735, EC 5.1.1.7). Catalysed by diaminopimelate epimerase: dapF (I9H09_25015).
Step 9: meso-2,6-Diaminoheptanedioate => L-Lysine. meso-2,6-Diaminoheptanedioate <=> L-Lysine + CO2 (R00451, EC 4.1.1.20). Catalysed by diaminopimelate decarboxylase: I9H09_12735, lysA (I9H09_25010).

[Further reactions]
- 2-Oxoadipate <=> L-2-Aminoadipate. L-2-Aminoadipate + 2-Oxoglutarate <=> 2-Oxoadipate + L-Glutamate (R01939, EC 2.6.1.39). Catalysed by 2-aminoadipate transaminase: I9H09_08990.
- meso-2,6-Diaminoheptanedioate => UDP-N-acetylmuramoyl-L-alanyl-gamma-D-glutamyl-meso-2,6-diaminopimelate. ATP + UDP-N-acetylmuramoyl-L-alanyl-D-glutamate + meso-2,6-Diaminoheptanedioate <=> ADP + Orthophosphate + UDP-N-acetylmuramoyl-L-alanyl-gamma-D-glutamyl-meso-2,6-diaminopimelate (R02788, EC 6.3.2.13). Catalysed by UDP-N-acetylmuramoyl-L-alanyl-D-glutamate--2,6-diaminopimelate ligase: I9H09_19315.
- UDP-N-acetylmuramoyl-L-alanyl-gamma-D-glutamyl-meso-2,6-diaminopimelate => UDP-N-acetylmuramoyl-L-alanyl-D-glutamyl-6-carboxy-L-lysyl-D-alanyl-D-alanine. ATP + UDP-N-acetylmuramoyl-L-alanyl-gamma-D-glutamyl-meso-2,6-diaminopimelate + D-Alanyl-D-alanine <=> ADP + Orthophosphate + UDP-N-acetylmuramoyl-L-alanyl-D-glutamyl-6-carboxy-L-lysyl-D-alanyl-D-alanine (R04617, EC 6.3.2.10). Catalysed by UDP-N-acetylmuramoyl-tripeptide--D-alanyl-D-alanine ligase: I9H09_19310.
- L-Homoserine <=> L-Aspartate 4-semialdehyde. L-Homoserine + NAD+ <=> L-Aspartate 4-semialdehyde + NADH + H+ (R01773, EC 1.1.1.3). Catalysed by homoserine dehydrogenase: I9H09_06330.
- L-Homoserine <=> L-Aspartate 4-semialdehyde. L-Homoserine + NADP+ <=> L-Aspartate 4-semialdehyde + NADPH + H+ (R01775, EC 1.1.1.3). Catalysed by homoserine dehydrogenase: I9H09_06330.

[Compounds on the reference map, across all species]
Acetyl-CoA; 2-Oxoglutarate; L-Lysine; L-Aspartate; L-Homoserine; 2-Oxoadipate; L-Aspartate 4-semialdehyde; N6-(L-1,3-Dicarboxypropyl)-L-lysine; LL-2,6-Diaminoheptanedioate; meso-2,6-Diaminoheptanedioate; L-2-Aminoadipate; (R)-2-Hydroxybutane-1,2,4-tricarboxylate; 4-Phospho-L-aspartate; L-2-Amino-6-oxoheptanedioate; 2,3,4,5-Tetrahydrodipicolinate; (Z)-But-1-ene-1,2,4-tricarboxylate; L-2-Aminoadipate 6-semialdehyde; N6-Acetyl-LL-2,6-diaminoheptanedioate; N-Succinyl-LL-2,6-diaminoheptanedioate; N-Succinyl-2-L-amino-6-oxoheptanedioate; UDP-N-acetylmuramoyl-L-alanyl-gamma-D-glutamyl-meso-2,6-diaminopimelate; UDP-N-acetylmuramoyl-L-alanyl-D-glutamyl-6-carboxy-L-lysyl-D-alanyl-D-alanine; alpha-Aminoadipoyl-S-acyl enzyme; N-Acetyl-L-2-amino-6-oxopimelate; L-2-Aminoadipate adenylate; Homoisocitrate; L-Pyrrolysine; LysW-gamma-L-alpha-aminoadipate; LysW-gamma-L-alpha-aminoadipyl 6-phosphate; LysW-gamma-L-alpha-aminoadipate 6-semialdehyde; LysW-gamma-L-lysine; (2S,4S)-4-Hydroxy-2,3,4,5-tetrahydrodipicolinate; (2R,3R)-3-Methylornithine; (2R,3R)-3-Methylornithinyl-N6-lysine; (2R,3R)-3-Methylglutamyl-5-semialdehyde-N6-lysine

[Modules complete in this genome]
- Lysine biosynthesis, succinyl-DAP pathway, aspartate => lysine (M00016)

[Related pathways]
- Glycolysis / Gluconeogenesis; Citrate cycle (TCA cycle); Alanine, aspartate and glutamate metabolism; Glycine, serine and threonine metabolism; Lysine degradation; Peptidoglycan biosynthesis; Pyruvate metabolism
